# Photosynthesis > photophosphorylation > photosystem II > PS-II complex > reaction center complex > cytochrome b559 heterodimer

Organism: Malus domestica
Source: MapMan bin assignment (PLAZA 5.0)

Photosynthesis > photophosphorylation > photosystem II > PS-II complex > reaction center complex > cytochrome b559 heterodimer > component beta/PsbF (1):
- MD03G1120200

Identifier: 1.1.1.2.1.5
Parent bin: Photosynthesis > photophosphorylation > photosystem II > PS-II complex > reaction center complex
Child terms with annotated genes: Photosynthesis > photophosphorylation > photosystem II > PS-II complex > reaction center complex > cytochrome b559 heterodimer > component beta/PsbF (1)
